EMBL GEMs Lysobacter defluvii IMMIB APB 9 DSM 18482: Valine, leucine, and isoleucine metabolism
Organism: Lysobacter defluvii IMMIB APB 9 DSM 18482
8 reactions and 3 genes.
The model file names no subsystems; reactions are grouped by the subsystem or pathway that their identifiers have in BiGG, VMH, KEGG or MetaCyc, so a group may be only a fragment of its pathway.

1. 3-hydroxyisobutyryl-CoA hydrolase, EC 3.1.2.4
   H2O + (S)-3-Hydroxyisobutyryl-CoA -> Coenzyme A + H+ + 3-Hydroxy-2-methylpropanoate  (cytosol)

2. 2-aceto-2-hydroxybutanoate synthase, EC 2.2.1.6
   2-Oxobutanoate + H+ + Pyruvate -> (S)-2-Aceto-2-hydroxybutanoate + CO2  (cytosol)

3. Ketol-acid reductoisomerase (2-Acetolactate), EC 1.1.1.86
   (S)-2-Aceto-2-hydroxybutanoate + H+ + Nicotinamide adenine dinucleotide phosphate - reduced <-> (R)-2,3-Dihydroxy-3-methylpentanoate + Nicotinamide adenine dinucleotide phosphate  (cytosol)

4. Dihydroxy-acid dehydratase (2,3-dihydroxy-3-methylpentanoate), EC 4.2.1.9
   (R)-2,3-Dihydroxy-3-methylpentanoate -> (S)-3-Methyl-2-oxopentanoate + H2O  (cytosol)
   Genes: WP_027068938.1

5. Acyl CoA dehydrogenase  isobutyryl CoA, EC 1.3.99.2
   O2 + 2 Isobutyryl-CoA -> 2 H2O + 2 2-Methylprop-2-enoyl-CoA  (cytosol)
   Genes: WP_027068787.1

6. Leucine transaminase, EC 2.6.1.67
   2-Oxoglutarate + L-Leucine <-> 4-Methyl-2-oxopentanoate + L-Glutamate  (cytosol)

7. L leucine dehydrogenase, EC 1.4.1.9
   H2O + L-Leucine + Nicotinamide adenine dinucleotide <-> 4-Methyl-2-oxopentanoate + H+ + Nicotinamide adenine dinucleotide - reduced + Ammonium  (cytosol)
   Genes: WP_027068661.1

8. Valine dehydrogenase, EC 1.4.1.23, 1.4.1.9
   H2O + Nicotinamide adenine dinucleotide + L-Valine <-> 3-Methyl-2-oxobutanoate + H+ + Nicotinamide adenine dinucleotide - reduced + Ammonium  (cytosol)
   Genes: WP_027068661.1

Genes: WP_027068787.1, WP_027068938.1, WP_027068661.1